Starch and sucrose metabolism - Corynebacterium pelargi
KEGG pathway cpeg00500
Organism: Corynebacterium pelargi (Prokaryotes > Bacteria > Actinomycetota > Corynebacterium)
Projected from a reference pathway through KEGG orthologs, so not all of it need apply to this organism.
Class: Metabolism > Carbohydrate metabolism

## Glycogen degradation, glycogen => glucose-6P (module M00855, complete in this genome)
(1) Starch => D-Glucose 1-phosphate. Starch + Orthophosphate <=> Amylose + D-Glucose 1-phosphate (R02111, EC 2.4.1.1). Catalysed by glycogen phosphorylase: malP (CPELA_04040); 4-alpha-glucanotransferase: malQ (CPELA_03050); pullulanase: amyX (CPELA_07360).
(2) D-Glucose 1-phosphate <=> D-Glucose 6-phosphate (R08639, EC 5.4.2.2). Catalysed by phosphoglucomutase: pgm (CPELA_02335).

## Trehalose biosynthesis, D-glucose-1P => trehalose (module M00565, partly present)
(1) D-Glucose 1-phosphate => ADP-glucose. ATP + D-Glucose 1-phosphate <=> Diphosphate + ADP-glucose (R00948, EC 2.7.7.27). Catalysed by glucose-1-phosphate adenylyltransferase: glgC (CPELA_06940).
(2) ADP-glucose => Amylose. Reaction R02421. No gene is listed for this step.
(3) Amylose <=> Starch (R02110, EC 2.4.1.18). Catalysed by 1,4-alpha-glucan branching enzyme: glgB1 (CPELA_04465), glgB2 (CPELA_06520).
(4) Starch => Maltodextrin. Starch + n H2O <=> (n+1) Maltodextrin (R11261, EC 3.2.1.68). Catalysed by isoamylase: glgX (CPELA_03950).
(5) Maltodextrin <=> 1-alpha-D-[(1->4)-alpha-D-Glucosyl](n-1)-alpha-D-glucopyranoside (R01824, EC 5.4.99.15). Catalysed by (1->4)-alpha-D-glucan 1-alpha-D-glucosylmutase: treY (CPELA_03935).
(6) 1-alpha-D-[(1->4)-alpha-D-Glucosyl](n-1)-alpha-D-glucopyranoside => alpha,alpha-Trehalose. 1-alpha-D-[(1->4)-alpha-D-Glucosyl](n-1)-alpha-D-glucopyranoside + H2O <=> alpha,alpha-Trehalose + Maltodextrin (R11256, EC 3.2.1.141). Catalysed by maltooligosyltrehalose trehalohydrolase: treZ (CPELA_03905).

## Further reactions
- D-Glucose 1-phosphate => UDP-glucose. UTP + D-Glucose 1-phosphate <=> Diphosphate + UDP-glucose (R00289, EC 2.7.7.9). Catalysed by UTP--glucose-1-phosphate uridylyltransferase: gtaB (CPELA_07555).
- D-Glucose => D-Glucose 6-phosphate. ATP + D-Glucose <=> ADP + D-Glucose 6-phosphate (R00299, EC 2.7.1.2). Catalysed by glucokinase: glkA (CPELA_03690), nagK (CPELA_09215).
- D-Glucose 6-phosphate <=> D-Fructose 6-phosphate (R00771, EC 5.3.1.9). Catalysed by glucose-6-phosphate isomerase: pgi (CPELA_07695).
- UDP-glucose + D-Glucose 6-phosphate => alpha,alpha'-Trehalose 6-phosphate. UDP-glucose + alpha-D-Glucose 6-phosphate <=> UDP + alpha,alpha'-Trehalose 6-phosphate (R02737, EC 2.4.1.15). Catalysed by trehalose 6-phosphate synthase: otsA (CPELA_01860).
- alpha,alpha'-Trehalose 6-phosphate => D-Glucose + D-Glucose 6-phosphate. H2O + alpha,alpha'-Trehalose 6-phosphate <=> D-Glucose + D-Glucose 6-phosphate (R00837, EC 3.2.1.93). Catalysed by trehalose-6-phosphate hydrolase: treA (CPELA_09290).
- alpha,alpha'-Trehalose 6-phosphate => alpha,alpha-Trehalose. alpha,alpha'-Trehalose 6-phosphate + H2O <=> alpha,alpha-Trehalose + Orthophosphate (R02778, EC 3.1.3.12). Catalysed by trehalose 6-phosphate phosphatase: otsB (CPELA_01850).
- D-Glucose 1-phosphate + ADP-glucose => alpha-Maltose 1-phosphate. ADP-glucose + D-Glucose 1-phosphate <=> ADP + alpha-Maltose 1-phosphate (R11530, EC 2.4.1.342). Catalysed by alpha-maltose-1-phosphate synthase: glgA (CPELA_06945).
- alpha-Maltose 1-phosphate => Amylose. alpha-Maltose 1-phosphate + Amylose(n) <=> Orthophosphate + Amylose(n+2) (R09994, EC 2.4.99.16). Catalysed by starch synthase (maltosyl-transferring): glgE (CPELA_06515).
- Cellobiose => D-Glucose. Cellobiose + H2O <=> 2 D-Glucose (R00306, EC 3.2.1.21). Catalysed by beta-glucosidase: bglA (CPELA_02380).
- 6-Phospho-beta-D-glucosyl-(1,4)-D-glucose => D-Glucose 6-phosphate + D-Glucose. 6-Phospho-beta-D-glucosyl-(1,4)-D-glucose + H2O <=> D-Glucose + D-Glucose 6-phosphate (R00839, EC 3.2.1.86). Catalysed by 6-phospho-beta-glucosidase: bglH (CPELA_02235).
- Cellodextrin => Cellobiose + D-Glucose. Cellodextrin + (n-2) H2O <=> (n-2) D-Glucose + Cellobiose (R02887, EC 3.2.1.21). Catalysed by beta-glucosidase: bglA.
- Starch <=> Dextrin + Maltose (R02112, EC 3.2.1.133). Catalysed by cyclomaltodextrinase / maltogenic alpha-amylase / neopullulanase: nplT (CPELA_00095).
- Maltose => D-Glucose + Amylose. Amylose + n D-Glucose <=> n Maltose (R05196, EC 2.4.1.25). Catalysed by 4-alpha-glucanotransferase: malQ.
- Cyclomaltodextrin => Maltodextrin. Cyclomaltodextrin + H2O <=> Maltodextrin (R03122, EC 3.2.1.54). Catalysed by cyclomaltodextrinase / maltogenic alpha-amylase / neopullulanase: nplT.
- Maltodextrin => Maltose. Maltodextrin + H2O <=> Maltose (R11262, EC 3.2.1.133). Catalysed by cyclomaltodextrinase / maltogenic alpha-amylase / neopullulanase: nplT.
- Sucrose => D-Glucose + D-Fructose. Sucrose + H2O <=> D-Fructose + D-Glucose (R00801, EC 3.2.1.26). Catalysed by beta-fructofuranosidase: sacA (CPELA_06955).
- Sucrose 6-phosphate => D-Fructose + D-Glucose 6-phosphate. Sucrose 6-phosphate + H2O <=> D-Fructose + D-Glucose 6-phosphate (R03921, EC 3.2.1.26). Catalysed by beta-fructofuranosidase: sacA.
- beta-D-Glucoside => D-Glucose. beta-D-Glucoside + H2O <=> D-Glucose + ROH (R03527, EC 3.2.1.21). Catalysed by beta-glucosidase: bglA.

## Modules complete in this genome
- Glycogen degradation, glycogen => glucose-6P (M00855)
